DUMP biosynthesis in Neisseria cinerea

Class: Pyrimidine metabolism. Proteins placed by automatic annotation (unreviewed entries).

Sub-pathway: dUMP from dCTP (dUTP route)
Step 1 of 2: dCTP deaminase (EC 3.5.4.13). Genes: dcd (I6G28_03860, A0A7T3BPQ7)
  dCTP + H2O + H(+) = dUTP + NH4(+) [RHEA:22680]
Step 2 of 2: dUTP diphosphatase (EC 3.6.1.23). Genes: dut (I6G28_04060, A0A7T3EVB0)
  dUTP + H2O = dUMP + diphosphate + H(+) [RHEA:10248]
